# Chromatin organisation > nucleosome remodeling > SWR1 chromatin remodeling complex > component SWC2

Organism: Magnolia biondii
Source: MapMan bin assignment (PLAZA 5.0)

Genes assigned to this bin (1):
- MBI14_g11688_MAGBIO

Identifier: 12.4.4.2
Parent bin: Chromatin organisation > nucleosome remodeling > SWR1 chromatin remodeling complex
